urate conversion to allantoin I

Organism: Tarenaya hassleriana
Source: SpiderflowerCyc enzyme list, placed on PMN pathways by enzyme name (computationally predicted pathway/genome database)

Reaction steps:
1. urate + dioxygen + H2O => (S)-5-hydroxyisourate + hydrogen peroxide (EC 1.7.3.3; URATE-OXIDASE-RXN)
   enzyme: urate hydroxylase, encoded by LOC104823771, LOC104801755, LOC104804947
2. (S)-5-hydroxyisourate + H2O => (S)-2-oxo-4-hydroxy-4-carboxy-5-ureidoimidazoline + H+ (EC 3.5.2.17; 3.5.2.17-RXN)
   enzyme: 5-hydroxyisourate hydrolase, encoded by LOC104799599
3. H+ + (S)-2-oxo-4-hydroxy-4-carboxy-5-ureidoimidazoline => (S)-(+)-allantoin + CO2 (EC 4.1.1.97; RXN-6201)
   enzyme: 5-hydroxy-2-oxo-4-ureido-2,5-dihydro-1H imidazole-5-carboxylate decarboxylase, encoded by LOC104799599

Genes (4): LOC104823771, LOC104801755, LOC104804947, LOC104799599

Identifier: PWY-5691
Pathway class: Urate Degradation
Linked pathways: (S)-(+)-allantoin -> Allantoin Degradation
Evidence in the reference record: computational, experimental
References: PMID 1998721

Summary (from the reference record of this pathway):
The purine degradation pathway plays an important role in nitrogen metabolism in most organisms. The final product of de novo purine biosynthesis, IMP, is degraded through sequential enzymatic steps into urate, which contains a high level of nitrogen [PMID 11891236] (see purine nucleotides degradation I (plants)). In most organisms, including some bacteria, plants, and certain animals, urate is metabolized via a common pathway, producing the stereospecific form (S)-(+)-allantoin as the final product [PMID 16317038]. Some organisms that are not able to degrade urate include humans, apes, birds and reptiles [PMID 16462750]. It has previously been thought that allantoin is formed from urate in a single step, catalyzed by sepiapterin reductase. However, it is now established that the process involves three different enzymes [PMID 16462750]. In the first step of the pathway factor-independent urate hydroxylase catalyzes the conversion of urate to 5-hydroxyisourate. 5-hydroxyisourate is relatively unstable, and indeed decomposes in vitro to yield allantoin. However, this spontaneous reaction is unlikely to be physiologically relevant, because spontaneous decomposition yields racemic allantoin, while organisms contain mostly the (S)-(+)-allantoin enantiomer. An enzyme that catalyzes the hydrolysis of the N1-C6 bond of 5-hydroxyisourate, forming 2-oxo-4-hydroxy-4-carboxy-5-ureidoimidazoline, has been discovered and isolated from Glycine max [PMID 10567345]. An enzyme that catalyzes the decarboxylation of 2-oxo-4-hydroxy-4-carboxy-5-ureidoimidazoline to (S)-(+)-allantoin was first discovered in mouse [PMID 16462750] and later purified from Arabidopsis thaliana col[PMID 20167108, 20511299] and Bacillus subtilis [PMID 17567580]. This pathway is part of various metaboilc processes, including both degradative pathways, such as the degradation of purines to glyoxylate and urea or ammonia, and biosynthetic pathways, such as the plant biosynthesis of ureides, which is part of the mechanism used by tropical legumes to trasport the nitrogen fixed by their bacterial symbionts in the root nodules to the rest of the plant (see ureide biosynthesis).
